# Protein export - Qipengyuania algicola
KEGG pathway qid03060
Organism: Qipengyuania algicola (Prokaryotes > Bacteria > Alphaproteobacteria > Qipengyuania)
Derived from the reference map by orthology, which does not show that the pathway is active here.
Only part of this genome's gene assignments is listed here.
Class: Genetic Information Processing > Folding, sorting and degradation

The protein export is the active transport of proteins from the cytoplasm to the exterior of the cell, or to the periplasmic compartment in Gram-negative bacteria. The sec dependent pathway is the general protein export system that transports newly synthesized proteins into or across the cell membrane. The translocation channel is formed from a conserved trimeric membrane protein complex, called the Sec61/SecY complex. The twin-arginine translocation (Tat) pathway is another protein transport system that transports folded proteins in bacteria, archaea, and chloroplasts. Many Tat systems comprise three functionally different membrane proteins, TatA, TatB, and TatC, but TatA and TatE seem to have overlapping functions, with TatA having by far the more important role.

Genes:
  secY (ACFCW2_10555): preprotein translocase subunit SecY [K03076]
